A KEGG organism pathway
Organism: Hydrocurvibacter mobilis (Prokaryotes > Bacteria > Campylobacterota > Hydrocurvibacte)
Projected from a reference pathway through KEGG orthologs, so not all of it need apply to this organism.
Only part of this genome's gene assignments is listed here.

## Reactions
* 2-Phospho-D-glycerate <=> Phosphoenolpyruvate. 2-Phospho-D-glycerate <=> Phosphoenolpyruvate + H2O (R00658, EC 4.2.1.11). Catalysed by enolase 1/2/3: eno (WCX87_10460).
* Oxaloacetate => (S)-Malate. (S)-Malate + NAD+ <=> Oxaloacetate + NADH + H+ (R00342, EC 1.1.1.37). Catalysed by malate dehydrogenase: mdh (WCX87_05760).
* Acetyl phosphate <=> Acetyl-CoA. Acetyl-CoA + Orthophosphate <=> CoA + Acetyl phosphate (R00230, EC 2.3.1.8). Catalysed by phosphate acetyltransferase: pta (WCX87_02580).
* Acetate <=> Acetyl-CoA. ATP + Acetate + CoA <=> AMP + Diphosphate + Acetyl-CoA (R00235, EC 6.2.1.1). Catalysed by acetyl-CoA synthetase: acs (WCX87_08375).
* (2R)-3-Sulfolactate => 3-Sulfopyruvate. (2R)-3-Sulfolactate + NAD+ <=> 3-Sulfopyruvate + NADH + H+ (R07136, EC 1.1.1.37). Catalysed by malate dehydrogenase: mdh.
* Glycerone phosphate <=> D-Fructose 1,6-bisphosphate. D-Fructose 1,6-bisphosphate <=> Glycerone phosphate + D-Glyceraldehyde 3-phosphate (R01068, EC 4.1.2.13). Catalysed by fructose-bisphosphate aldolase, class II: fbaA (WCX87_08620).
* O-Phospho-L-serine => L-Serine. O-Phospho-L-serine + H2O <=> L-Serine + Orthophosphate (R00582, EC 3.1.3.3). Catalysed by phosphoserine phosphatase: serB (WCX87_08725).
* 2-Phospho-D-glycerate <=> 3-Phospho-D-glycerate (R01518, EC 5.4.2.12). Catalysed by 2,3-bisphosphoglycerate-independent phosphoglycerate mutase: gpmI (WCX87_09630).

This pathway is Methane metabolism - Hydrocurvibacter mobilis.
KEGG pathway hmz00680
Class: Metabolism > Energy metabolism

Methane is metabolized principally by methanotrophs and methanogens in the global carbon cycle. Methanotrophs consume methane as the only source of carbon, while methanogens produce methane as a metabolic byproduct. Methylotrophs, which are microorganisms that can obtain energy for growth by oxidizing one-carbon compounds, such as methanol and methane, are situated between methanotrophs and methanogens. Methanogens can obtain energy for growth by converting a limited number of substrates to methane under anaerobic conditions. Three types of methanogenic pathways are known: CO2 to methane, methanol to methane, and acetate to methane. Methanogens use 2-mercaptoethanesulfonate (CoM; coenzyme M) as the terminal methyl carrier in methanogenesis and have four enzymes for CoM biosynthesis. Coenzyme B-Coenzyme M heterodisulfide reductase (Hdr), requiring for the final reaction steps of methanogenic pathway, is divided into two types: cytoplasmic HdrABC in most methanogens and membrane-bound HdrED in Methanosarcina species. In methanotrophs and methyltrophs methane is oxidized to form formaldehyde, which is at the diverging point for further oxidation to CO2 for energy source and assimilation for biosynthesis. There are three pathways that convert formaldehyde to C2 or C3 compounds: serine pathway, ribulose monophosphate pathway, and xylulose monophosphate pathway. The first two pathways are found in prokaryotes and the third is found in yeast. As a special case of methylotrophs, various amines can be used as carbon sources in trimethylamine metabolism.
